Organism: Petunia axillaris
Source: MapMan bin assignment (PLAZA 5.0)

Genes assigned to this bin (1):
- Peaxi162Scf00062g00919

MapMan bin: Amino acid metabolism > biosynthesis > aspartate family > asparagine > asparagine aminotransaminase
Identifier: 4.1.2.1.3
Parent bin: Amino acid metabolism > biosynthesis > aspartate family > asparagine
